Lysine degradation - Cellvibrio japonicus
KEGG pathway cja00310
Organism: Cellvibrio japonicus (Prokaryotes > Bacteria > other Gammaproteobacteria > Cellvibrio)
Derived from the reference map by orthology, which does not show that the pathway is active here.
Class: Metabolism > Amino acid metabolism

Reactions:
  5-Oxopentanoate <=> Glutarate. 5-Oxopentanoate + NAD+ + H2O <=> Glutarate + NADH + H+ (R02401, EC 1.2.1.20). Catalysed by succinate-semialdehyde dehydrogenase / glutarate-semialdehyde dehydrogenase: gabD (CJA_2087).
  (R)-2-Hydroxyglutarate <=> 2-Oxoglutarate (R13036, EC 1.1.-.-). Catalysed by (R)-2-hydroxyglutarate dehydrogenase: CJA_2599.
  [Dihydrolipoyllysine-residue succinyltransferase] S-glutaryldihydrolipoyllysine => Glutaryl-CoA. Glutaryl-CoA + Enzyme N6-(dihydrolipoyl)lysine <=> CoA + [Dihydrolipoyllysine-residue succinyltransferase] S-glutaryldihydrolipoyllysine (R02571, EC 2.3.1.61). Catalysed by 2-oxoglutarate dehydrogenase E2 component (dihydrolipoamide succinyltransferase): sucB (CJA_1506).
  Enzyme N6-(dihydrolipoyl)lysine => Enzyme N6-(lipoyl)lysine. Enzyme N6-(dihydrolipoyl)lysine + NAD+ <=> Enzyme N6-(lipoyl)lysine + NADH + H+ (R07618, EC 1.8.1.4). Catalysed by dihydrolipoyl dehydrogenase: CJA_1507, CJA_3573.
